A KEGG organism pathway
Organism: Synechocystis sp. PCC 6803 (Prokaryotes > Bacteria > Cyanobacteriota > Synechocystis)
Derived from the reference map by orthology, which does not show that the pathway is active here.

[Genes]
secY (MYO_17620): preprotein translocase SecY subunit [K03076]
secE (MYO_18520): secretory protein SecE [K03073]
ycf47 (MYO_120600): preprotein translocase SecG subunit [K03075]
secD (MYO_121740): protein-export membrane protein SecD [K03072]
secF (MYO_121750): protein-export membrane protein SecF [K03074]
MYO_116850: inner membrane protein [K03217]
secA (MYO_124090): preprotein translocase SecA subunit [K03070; EC 7.4.2.8]
ffh (MYO_117490): signal recognition particle protein [K03106; EC 3.6.5.4]
ftsY (MYO_114330): cell division protein FtsY [K03110]
MYO_126090: hypothetical protein [K01551; EC 7.3.2.7, 7.3.-.-]
MYO_14600: hypothetical protein [K03116]
MYO_19080: hypothetical protein [K03116]
ycf43 (MYO_122930): putative sec-independent protein translocase [K03118]
lepB (MYO_16150): leader peptidase I [K03100; EC 3.4.21.89]
lepB (MYO_1840): leader peptidase I [K03100; EC 3.4.21.89]
lspA (MYO_110150): lipoprotein signal peptidase [K03101; EC 3.4.23.36]

The pathway described above: Protein export - Synechocystis sp. PCC 6803
KEGG pathway syz03060
Class: Genetic Information Processing > Folding, sorting and degradation
